Organism: Ectopseudomonas toyotomiensis. Proteins placed by automatic annotation (unreviewed entries).

Member: cytochrome-c oxidase (EC 7.1.1.9). Genes: SAMN05216177_104254 (A0A1I5SH81), SAMN05216177_105133 (A0A1I5TDK8), SAMN05216177_111164 (A0A1I5XS25), SAMN05216177_11729 (A0A1I5YVQ0), SAMN05216177_11725 (A0A1I5YWE3)
  4 Fe(II)-[cytochrome c] + O2 + 8 H(+)(in) = 4 Fe(III)-[cytochrome c] + 2 H2O + 4 H(+)(out) [RHEA:11436]
Other members. Genes: SAMN05216177_11722 (A0A1I5YV45), SAMN05216177_11726 (A0A1I5YVK8)

Pathway: oxidative phosphorylation (energy metabolism) in Ectopseudomonas toyotomiensis.
